Organism: Selaginella moellendorffii
Source: MapMan bin assignment (PLAZA 5.0)

Subgroup 1 (1):
SMO244G0088

Subgroup 2 (1):
SMO137G0088

Subgroup 3 (1):
SMO367G0705

Subgroup 4 (1):
SMO340G0295

Subgroup 5 (2):
SMO203G0074, SMO358G0134

Subgroup 6 (2):
SMO356G0318, SMO364G0888

Subgroup 7 (1):
SMO307G0086

Subgroup 8 (2):
SMO198G0103, SMO201G0120

Subgroup 9 (2):
SMO117G0102, SMO199G0106

Subgroup 10 (1):
SMO144G0169

Subgroup 11 (1):
SMO351G0076

Subgroup 12 (1):
SMO165G0072

MapMan bin: Protein homeostasis > ubiquitin-proteasome system > ubiquitin-fold protein deconjugation > ubiquitin deconjugation > UBP deubiquitinase activities
Identifier: 19.2.3.1.1
Parent bin: Protein homeostasis > ubiquitin-proteasome system > ubiquitin-fold protein deconjugation > ubiquitin deconjugation
Child terms with annotated genes: Protein homeostasis > ubiquitin-proteasome system > ubiquitin-fold protein deconjugation > ubiquitin deconjugation > UBP deubiquitinase activities > deubiquitinase (UBP1-2) (1); Protein homeostasis > ubiquitin-proteasome system > ubiquitin-fold protein deconjugation > ubiquitin deconjugation > UBP deubiquitinase activities > deubiquitinase (UBP25) (1); Protein homeostasis > ubiquitin-proteasome system > ubiquitin-fold protein deconjugation > ubiquitin deconjugation > UBP deubiquitinase activities > deubiquitinase (UBP26) (1); Protein homeostasis > ubiquitin-proteasome system > ubiquitin-fold protein deconjugation > ubiquitin deconjugation > UBP deubiquitinase activities > deubiquitinase (UBP27) (1); Protein homeostasis > ubiquitin-proteasome system > ubiquitin-fold protein deconjugation > ubiquitin deconjugation > UBP deubiquitinase activities > deubiquitinase (UBP3-4) (2); Protein homeostasis > ubiquitin-proteasome system > ubiquitin-fold protein deconjugation > ubiquitin deconjugation > UBP deubiquitinase activities > deubiquitinase (UBP5/8-11) (2); Protein homeostasis > ubiquitin-proteasome system > ubiquitin-fold protein deconjugation > ubiquitin deconjugation > UBP deubiquitinase activities > deubiquitinase (UBP6-7) (1); Protein homeostasis > ubiquitin-proteasome system > ubiquitin-fold protein deconjugation > ubiquitin deconjugation > UBP deubiquitinase activities > deubiquitinase (UBP12-13) (2); Protein homeostasis > ubiquitin-proteasome system > ubiquitin-fold protein deconjugation > ubiquitin deconjugation > UBP deubiquitinase activities > deubiquitinase (UBP15-21) (2); Protein homeostasis > ubiquitin-proteasome system > ubiquitin-fold protein deconjugation > ubiquitin deconjugation > UBP deubiquitinase activities > deubiquitinase (UBP22) (1); Protein homeostasis > ubiquitin-proteasome system > ubiquitin-fold protein deconjugation > ubiquitin deconjugation > UBP deubiquitinase activities > deubiquitinase (UBP23) (1); Protein homeostasis > ubiquitin-proteasome system > ubiquitin-fold protein deconjugation > ubiquitin deconjugation > UBP deubiquitinase activities > deubiquitinase (UBP24) (1)
